One subsystem of EMBL GEMs Arthrobacter enclensis NIO 1008, a genome-scale metabolic model of Arthrobacter enclensis NIO 1008: 17 reactions and 30 genes.
The model file names no subsystems; reactions are grouped by the subsystem or pathway that their identifiers have in BiGG, VMH, KEGG or MetaCyc, so a group may be only a fragment of its pathway.

reaction | equation | compartment | EC | gene rule | PMID
Cytochrome oxidase bo3 (ubiquinol-8: 4 protons) (periplasm) | 4 H+ [cytosol] + 0.5 O2 [cytosol] + Ubiquinol-8 [cytosol] → H2O [cytosol] + Ubiquinone-8 [cytosol] + 4 H+ [periplasm] | several | - | - | -
Glucose dehydrogenase (ubiquinone-8 as acceptor) (periplasm) | Ubiquinone-8 [cytosol] + D-Glucose [periplasm] + H2O [periplasm] → Ubiquinol-8 [cytosol] + D-Gluconate [periplasm] + H+ [periplasm] | several | - | WP_058267721.1 | -
L-Lactate dehydrogenase (ubiquinone) | L-Lactate + Ubiquinone-8 → Pyruvate + Ubiquinol-8 | cytosol | 1.1.2.3 | WP_058266166.1 or (WP_058266199.1 and WP_058266200.1 and WP_058266919.1) | -
Pyruvate oxidase | H2O + Pyruvate + Ubiquinone-8 → Acetate + CO2 + Ubiquinol-8 | cytosol | - | WP_058268893.1 | -
L-Lactate dehydrogenase (menaquinone) | L-Lactate + Menaquinone 8 → Menaquinol 8 + Pyruvate | cytosol | 1.1.2.3 | WP_058266166.1 or (WP_058266199.1 and WP_058266200.1 and WP_058266919.1) | -
NADH dehydrogenase (menaquinone-8 & 0 protons) | H+ + Menaquinone 8 + Nicotinamide adenine dinucleotide - reduced → Menaquinol 8 + Nicotinamide adenine dinucleotide | cytosol | - | WP_058266252.1 | -
NADH dehydrogenase (ubiquinone-8 ) | H+ + Nicotinamide adenine dinucleotide - reduced + Ubiquinone-8 → Nicotinamide adenine dinucleotide + Ubiquinol-8 | cytosol | - | WP_058266252.1 | -
NADH dehydrogenase (demethylmenaquinone-8 & 0 protons) | 2-Demethylmenaquinone 8 + H+ + Nicotinamide adenine dinucleotide - reduced → 2-Demethylmenaquinol 8 + Nicotinamide adenine dinucleotide | cytosol | - | WP_058266252.1 | -
NADPH Quinone Reductase (Ubiquinone-8) | H+ + Nicotinamide adenine dinucleotide phosphate - reduced + Ubiquinone-8 → Nicotinamide adenine dinucleotide phosphate + Ubiquinol-8 | cytosol | - | WP_058269199.1 | -
NAD transhydrogenase | Nicotinamide adenine dinucleotide + Nicotinamide adenine dinucleotide phosphate - reduced → Nicotinamide adenine dinucleotide - reduced + Nicotinamide adenine dinucleotide phosphate | cytosol | 1.6.1.3 | (WP_058267174.1 and WP_058267601.1) or (WP_058269277.1 and WP_058269278.1 and WP_058269279.1) | -
Nitrite Reductase (NADH) | 5 H+ + 3 Nicotinamide adenine dinucleotide - reduced + Nitrite → 2 H2O + 3 Nicotinamide adenine dinucleotide + Ammonium | cytosol | 1.7.1.4 | (WP_058268723.1 and WP_058268728.1) or (WP_058268728.1 and WP_058268734.1) or (WP_058266391.1 and WP_058268727.1 and WP_058268728.1) | -
QRr | H+ + Nicotinamide adenine dinucleotide phosphate - reduced + Ubiquinone → Nicotinamide adenine dinucleotide phosphate + Ubiquinol | cytosol | - | WP_058268808.1 | -
NAD(P) transhydrogenase | Nicotinamide adenine dinucleotide - reduced [cytosol] + Nicotinamide adenine dinucleotide phosphate [cytosol] + 2 H+ [extracellular space] → 2 H+ [cytosol] + Nicotinamide adenine dinucleotide [cytosol] + Nicotinamide adenine dinucleotide phosphate - reduced [cytosol] | several | 1.6.1.1 | WP_058267174.1 and WP_058267601.1 | -
NAD(P) transhydrogenase (periplasm) | Nicotinamide adenine dinucleotide - reduced [cytosol] + Nicotinamide adenine dinucleotide phosphate [cytosol] + 2 H+ [periplasm] → 2 H+ [cytosol] + Nicotinamide adenine dinucleotide [cytosol] + Nicotinamide adenine dinucleotide phosphate - reduced [cytosol] | several | 1.6.1.1 | WP_058267174.1 and WP_058267601.1 | -
Thioredoxin reductase (NADPH) | H+ + Nicotinamide adenine dinucleotide phosphate - reduced + Oxidized thioredoxin → Nicotinamide adenine dinucleotide phosphate + Reduced thioredoxin | cytosol | 1.8.1.9 | WP_058267500.1 or WP_058268965.1 or WP_058269152.1 or WP_058269713.1 | -
CYO1a | 2 H+ [cytosol] + 2 Ferricytochrome c [cytosol] + Ubiquinol [cytosol] → 2 H+ [extracellular space] + 2 Ferrocytochrome c C42H53FeN8O6S2 [cytosol] + Ubiquinone [cytosol] | several | - | WP_058267359.1 and WP_058267360.1 and WP_058267361.1 | -
CYO1b | 0.5 O2 + 2 Ferrocytochrome c C42H53FeN8O6S2 → H2O + 2 Ferricytochrome c | cytosol | - | WP_058267269.1 and WP_058267364.1 and WP_058267365.1 and WP_074446928.1 | -

Subsystem: Oxidative Phosphorylation